Organism: Rahnella aquatilis CIP 78.65 = ATCC 33071. Proteins placed by automatic annotation (unreviewed entries).

Sub-pathway: alpha-ribazole from 5,6-dimethylbenzimidazole
Step 1 of 2: nicotinate-nucleotide--dimethylbenzimidazole phosphoribosyltransferase (EC 2.4.2.21). Genes: cobT (Rahaq2_2066, H2IX49)
  5,6-dimethylbenzimidazole + nicotinate beta-D-ribonucleotide = alpha-ribazole 5'-phosphate + nicotinate + H(+) [RHEA:11196]

Pathway: alpha-ribazole biosynthesis (nucleoside biosynthesis) in Rahnella aquatilis CIP 78.65 = ATCC 33071.
